A KEGG organism pathway
Organism: Halothiobacillus diazotrophicus (Prokaryotes > Bacteria > other Gammaproteobacteria > Halothiobacillus)
Genes are placed on KEGG's reference pathway by orthology. The organism may not use every step.

## Reaction sequence 1 (genes listed for only part of it)
1) L-Glutamate => 4-Aminobutanoate. Reaction R00261. No gene is listed for this step.
2) 4-Aminobutanoate <=> Succinate semialdehyde. 4-Aminobutanoate + 2-Oxoglutarate <=> Succinate semialdehyde + L-Glutamate (R01648, EC 2.6.1.19). Catalysed by 4-aminobutyrate aminotransferase: A9404_08900.
3) Succinate semialdehyde => Succinate. Succinate semialdehyde + NAD+ + H2O <=> Succinate + NADH + H+ (R00713, EC 1.2.1.16). Catalysed by succinate-semialdehyde dehydrogenase / glutarate-semialdehyde dehydrogenase: A9404_05390, gabD (A9404_08910). Alternatively: Succinate semialdehyde + NADP+ + H2O <=> Succinate + NADPH + H+ (R00714, EC 1.2.1.16, 1.2.1.79). Catalysed by succinate-semialdehyde dehydrogenase / glutarate-semialdehyde dehydrogenase: A9404_05390, gabD.

## Further reactions
  L-Glutamate <=> Ammonia + 2-Oxoglutarate. L-Glutamate + NADP+ + H2O <=> 2-Oxoglutarate + Ammonia + NADPH + H+ (R00248, EC 1.4.1.13). Catalysed by glutamate synthase (NADPH) large chain: A9404_07595; glutamate synthase (NADPH) small chain: A9404_06735.
  L-Glutamine + 2-Oxoglutarate => L-Glutamate. 2 L-Glutamate + NADP+ <=> L-Glutamine + 2-Oxoglutarate + NADPH + H+ (R00114, EC 1.4.1.13). Catalysed by glutamate synthase (NADPH) large chain: A9404_07595; glutamate synthase (NADPH) small chain: A9404_06735.
  L-Glutamate => L-Glutamine. ATP + L-Glutamate + Ammonia <=> ADP + Orthophosphate + L-Glutamine (R00253, EC 6.3.1.2). Catalysed by glutamine synthetase: A9404_07825, A9404_08270, A9404_08895, A9404_08940.
  L-Glutamine => Ammonia + L-Glutamate. L-Glutamine + H2O <=> L-Glutamate + Ammonia (R00256, EC 6.3.5.5). Catalysed by carbamoyl-phosphate synthase large subunit: A9404_03315; carbamoyl-phosphate synthase small subunit: A9404_03320.
  L-Glutamine => Carbamoyl phosphate. 2 ATP + L-Glutamine + HCO3- + H2O <=> 2 ADP + Orthophosphate + L-Glutamate + Carbamoyl phosphate (R00575, EC 6.3.5.5). Catalysed by carbamoyl-phosphate synthase large subunit: A9404_03315; carbamoyl-phosphate synthase small subunit: A9404_03320.
  L-Glutamine => D-Glucosamine 6-phosphate. L-Glutamine + D-Fructose 6-phosphate <=> L-Glutamate + D-Glucosamine 6-phosphate (R00768, EC 2.6.1.16). Catalysed by glutamine---fructose-6-phosphate transaminase (isomerizing): A9404_05855.
  L-Glutamine => 5-Phosphoribosylamine. 5-Phosphoribosylamine + Diphosphate + L-Glutamate <=> L-Glutamine + 5-Phospho-alpha-D-ribose 1-diphosphate + H2O (R01072, EC 2.4.2.14). Catalysed by amidophosphoribosyltransferase: A9404_03010.
  L-Aspartate <=> Oxaloacetate. L-Aspartate + 2-Oxoglutarate <=> Oxaloacetate + L-Glutamate (R00355, EC 2.6.1.1). Catalysed by aspartate aminotransferase: A9404_10715.
  L-Aspartate => Oxaloacetate. L-Aspartate + H2O + Oxygen <=> Oxaloacetate + Ammonia + Hydrogen peroxide (R00357, EC 1.4.3.16). Catalysed by L-aspartate oxidase: A9404_05395.
  L-Asparagine => L-Aspartate. L-Asparagine + H2O <=> L-Aspartate + Ammonia (R00485, EC 3.5.1.1). Catalysed by L-asparaginase: A9404_05590.
  L-Aspartate <=> L-Asparagine. ATP + L-Aspartate + L-Glutamine + H2O <=> AMP + Diphosphate + L-Asparagine + L-Glutamate (R00578, EC 6.3.5.4). Catalysed by asparagine synthase (glutamine-hydrolysing): A9404_03600.
  L-Aspartate => N6-(1,2-Dicarboxyethyl)-AMP. GTP + IMP + L-Aspartate <=> GDP + Orthophosphate + N6-(1,2-Dicarboxyethyl)-AMP (R01135, EC 6.3.4.4). Catalysed by adenylosuccinate synthase: A9404_11035.
  N6-(1,2-Dicarboxyethyl)-AMP => Fumarate. N6-(1,2-Dicarboxyethyl)-AMP <=> Fumarate + AMP (R01083, EC 4.3.2.2). Catalysed by adenylosuccinate lyase: A9404_02695.
  L-Aspartate => N-Carbamoyl-L-aspartate. Carbamoyl phosphate + L-Aspartate <=> Orthophosphate + N-Carbamoyl-L-aspartate (R01397, EC 2.1.3.2). Catalysed by aspartate carbamoyltransferase catalytic subunit: A9404_11865.
  L-Aspartate => N-(L-Arginino)succinate. ATP + L-Citrulline + L-Aspartate <=> AMP + Diphosphate + N-(L-Arginino)succinate (R01954, EC 6.3.4.5). Catalysed by argininosuccinate synthase: A9404_04545.
  N-(L-Arginino)succinate => Fumarate. N-(L-Arginino)succinate <=> Fumarate + L-Arginine (R01086, EC 4.3.2.1). Catalysed by argininosuccinate lyase: A9404_09240.

This pathway is Alanine, aspartate and glutamate metabolism - Halothiobacillus diazotrophicus.
KEGG pathway haz00250
Class: Metabolism > Amino acid metabolism
